FMN biosynthesis in Brachyspira pilosicoli 95/1000

Class: Cofactor biosynthesis. Proteins placed by automatic annotation (unreviewed entries).

Sub-pathway: FMN from riboflavin (ATP route)
Step 1 of 1: riboflavin kinase (EC 2.7.1.26); FAD synthase (EC 2.7.7.2). Genes: ribF (BP951000_1626, D8IEN4)
  riboflavin + ATP = FMN + ADP + H(+) [RHEA:14357]
  FMN + ATP + H(+) = FAD + diphosphate [RHEA:17237]
